EMBL GEMs Pilibacter termitis ATCC BAA 1030: Starch and sucrose metabolism
Organism: Pilibacter termitis ATCC BAA 1030
3 reactions and 4 genes.
The model file names no subsystems; reactions are grouped by the subsystem or pathway that their identifiers have in BiGG, VMH, KEGG or MetaCyc, so a group may be only a fragment of its pathway.

1. Beta-glucoside kinase
   ATP + H2O + Cellobiose => ADP + D-Glucose 6-phosphate + D-Glucose + H+  (cytosol)
   Genes: WP_078806942.1

2. Alpha glucosidase, EC 3.2.1.20
   H2O + Maltose => 2 D-Glucose  (cytosol)
   Genes: WP_078806986.1 or WP_078806987.1

3. Maltose phosphorylase, EC 2.4.1.8
   Maltose + Phosphate => D-Glucose + Beta D Glucose 1 phosphate  (cytosol)
   Genes: WP_078808130.1